Organism: Paludibacter propionicigenes WB4, genome GCF_000183135.1 (Bacteroidota); 11 of 16 orthologous groups of one pathway present.

- GltA, Citrate synthase (COG0372; EC 2.3.3.16): PALPR_RS05170 (WP_013444560.1, 451 aa)
  oxaloacetate + acetyl-CoA + H2O = citrate + CoA + H(+)
- AcnA, Aconitase A (COG1048; EC 4.2.1.3): PALPR_RS05165 (WP_013444559.1, 751 aa)
  citrate = D-threo-isocitrate
- Icd, Isocitrate dehydrogenase (COG0538; EC 1.1.1.42): PALPR_RS05180 (WP_041620265.1, 408 aa)
  D-threo-isocitrate + NADP(+) = 2-oxoglutarate + CO2 + NADPH
- LeuB, Isocitrate dehydrogenase (COG0473; EC 1.1.1.42): PALPR_RS00295 (WP_013443589.1, 373 aa)
  D-threo-isocitrate + NADP(+) = 2-oxoglutarate + CO2 + NADPH
- SucD, Succinyl-CoA synthetase, alpha subunit (COG0074; EC 6.2.1.5): PALPR_RS07085 (WP_013444930.1, 291 aa)
  succinate + ATP + CoA = succinyl-CoA + ADP + phosphate
- SucC, Succinyl-CoA synthetase, beta subunit (COG0045; EC 6.2.1.5): PALPR_RS07080 (WP_013444929.1, 384 aa)
  succinate + ATP + CoA = succinyl-CoA + ADP + phosphate
- SdhA, Succinate dehydrogenase, flavoprotein subunit (COG1053; EC 1.3.5.1): PALPR_RS14840 (WP_013446479.1, 658 aa)
  a quinone + succinate = fumarate + a quinol
- SdhB/FrdB, Succinate dehydrogenase, Fe-S protein subunit (COG0479; EC 1.3.5.1): PALPR_RS14850 (WP_013446481.1, 251 aa)
  a quinone + succinate = fumarate + a quinol
- TtdA, Fumarate hydratase class I, N-terminal domain (COG1951; EC 4.2.1.2): PALPR_RS09400 (WP_013445387.1, 543 aa)
  (S)-malate = fumarate + H2O
- FumA, Fumarate hydratase class I, C-terminal domain (COG1838; EC 4.2.1.2): PALPR_RS09400 (WP_013445387.1, 543 aa)
  (S)-malate = fumarate + H2O
- Mdh, Malate dehydrogenase (COG0039; EC 1.1.1.37): PALPR_RS13045 (WP_013446112.1, 313 aa)
  (S)-malate + NAD(+) = oxaloacetate + NADH + H(+)
Not found in this genome: AcnB (COG1049), IcdM (COG2838), SucA (COG0567), FumC (COG0114), AllD (COG2055)

Pathway or system: TCA cycle.
